Organism: Megasphaera stantonii. Proteins placed by automatic annotation (unreviewed entries).

Sub-pathway: CDP-diacylglycerol from sn-glycerol 3-phosphate
Step 3 of 3: phosphatidate cytidylyltransferase (EC 2.7.7.41). Genes: DKB62_00550 (A0A346AWD4)
  a 1,2-diacyl-sn-glycero-3-phosphate + CTP + H(+) = a CDP-1,2-diacyl-sn-glycerol + diphosphate [RHEA:16229]

Pathway: CDP-diacylglycerol biosynthesis (phospholipid metabolism) in Megasphaera stantonii.
